L-phenylalanine degradation in Bernardetia litoralis DSM 6794

Class: Amino-acid degradation. Proteins placed by automatic annotation (unreviewed entries).

Other members. Genes: Fleli_2616 (I4ALZ4)
